Organism: Pseudomonas protegens CHA0. Proteins placed by automatic annotation (unreviewed entries).

Sub-pathway: phosphatidylglycerol from CDP-diacylglycerol
Step 2 of 2: phosphatidylglycerophosphatase (EC 3.1.3.27). Genes: pgpA (PFLCHA0_c54680, A0A2C9EU50)
  a 1,2-diacyl-sn-glycero-3-phospho-(1'-sn-glycero-3'-phosphate) + H2O = a 1,2-diacyl-sn-glycero-3-phospho-(1'-sn-glycerol) + phosphate [RHEA:33751]

Pathway: phosphatidylglycerol biosynthesis (phospholipid metabolism) in Pseudomonas protegens CHA0.
